EMBL GEMs Fervidobacterium pennivorans DSM 9078: Cysteine Metabolism
Organism: Fervidobacterium pennivorans DSM 9078
9 reactions and 8 genes.
The model file names no subsystems; reactions are grouped by the subsystem or pathway that their identifiers have in BiGG, VMH, KEGG or MetaCyc, so a group may be only a fragment of its pathway.

reaction | equation | compartment | EC | gene rule | PMID
3',5'-bisphosphate nucleotidase | H2O + Adenosine 3',5'-bisphosphate -> AMP + Phosphate | cytosol | 3.1.3.7 | - | -
Sulfate adenyltransferase | ATP + GTP + H2O + Sulfate -> Adenosine 5'-phosphosulfate + GDP + Phosphate + Diphosphate | cytosol | 2.7.7.4 | WP_014451930.1 | -
Adenylyl-sulfate kinase | Adenosine 5'-phosphosulfate + ATP -> ADP + H+ + 3'-Phosphoadenylyl sulfate | cytosol | 2.7.1.25 | WP_014451066.1 | -
Serine O-acetyltransferase | Acetyl-CoA + L-Serine <-> O-Acetyl-L-serine + CoA | cytosol | 2.3.1.30 | WP_014451121.1 or WP_014451281.1 or WP_014451945.1 | -
Cysteine synthase  Thiosulfate | O-Acetyl-L-serine + Reduced thioredoxin + Thiosulfate <-> Acetate + L-Cysteine + H+ + Sulfite + Oxidized thioredoxin | cytosol | 2.5.1.47, 2.5.1.49, 4.2.99.8 | WP_014451282.1 | -
Cysteine transaminase | 2-Oxoglutarate + L-Cysteine <-> L-Glutamate + Mercaptopyruvate | cytosol | 2.6.1.3 | - | -
Cysteine synthase | O-Acetyl-L-serine + Hydrogen sulfide -> Acetate + L-Cysteine + H+ | cytosol | 2.5.1.65 | WP_014451282.1 or WP_041263134.1 | -
Cysteine synthase | O-Acetyl-L-serine + Hydrogen sulfide -> Acetate + L-Cysteine | cytosol | 2.5.1.47, 2.5.1.65 | WP_014451282.1 | -
O-acetyl-L-serine sulfhydrylase | O-Acetyl-L-serine + Thiosulfate -> Acetate + S-Sulfo-L-cysteine | cytosol | 2.5.1.47 | WP_014451096.1 or WP_014451282.1 | -

Genes: WP_014451066.1, WP_014451282.1, WP_041263134.1, WP_014451930.1, WP_014451121.1, WP_014451281.1, WP_014451945.1, WP_014451096.1